Organism: Deferribacter desulfuricans SSM1, genome GCF_000010985.1 (Deferribacterota); 2 of 8 orthologous groups of one pathway present.

- CysE, Serine acetyltransferase (COG1045; EC 2.3.1.30): DEFDS_RS10975 (WP_013008860.1, 223 aa)
- CysK, Cysteine synthase (COG0031; EC 2.5.1.47): DEFDS_RS01060 (WP_013006966.1, 316 aa)
Not found in this genome: CysN (COG2895), MET3 (COG2046), CysC (COG0529), CysH (COG0175), CysJ (COG0369), CysI (COG0155)

Pathway or system: Cysteine biosynthesis.
